Organism: Kluyvera georgiana ATCC 51603. Proteins placed by automatic annotation (unreviewed entries).

Other members. Genes: lspA (M989_03432, A0A1B7JNZ4)

Pathway: lipoprotein biosynthesis (signal peptide cleavage) (protein modification) in Kluyvera georgiana ATCC 51603.
